Lipid metabolism > glycerolipid biosynthesis > phosphatidylethanolamine > mitochondrial phosphatidylserine decarboxylation pathway > phosphatidylserine-transfer-dependent route > UPS2-Mdm35 phospholipid transfer complex > component UPS2
Brachypodium distachyon, MapMan bin assignment (PLAZA 5.0)

Identifier: 5.2.4.3.1.1.1
Parent bin: Lipid metabolism > glycerolipid biosynthesis > phosphatidylethanolamine > mitochondrial phosphatidylserine decarboxylation pathway > phosphatidylserine-transfer-dependent route > UPS2-Mdm35 phospholipid transfer complex

Genes assigned to this bin (2):
- LOC100828929 (protein slowmo homolog)
- LOC100837789 (PRELI domain containing protein 3A)
